# Two-component system - Microbulbifer variabilis
KEGG pathway mvb02020
Organism: Microbulbifer variabilis (Prokaryotes > Bacteria > other Gammaproteobacteria > Microbulbifer)
Genes are placed on KEGG's reference pathway by orthology. The organism may not use every step.
Only part of this genome's gene assignments is listed here.
Class: Environmental Information Processing > Signal transduction

Interactions and regulation (reference wiring, genes placed by orthology):
* Orthophosphate is linked to phoR (relation type not given).
* phoR activates phoB by phosphorylation.
* phoB induces expression of MJO52_20615 [ALP]/MJO52_20620 [ALP].
* Nitrate/Nitrite is linked to MJO52_00680 [narX] (relation type not given).
* MJO52_00680 [narX] activates narL by phosphorylation.
* narL induces expression of MJO52_00685 [narG], narH and narI.
* Magnesium cation is linked to MJO52_06790 [phoQ] (relation type not given).
* Polymyxin B is linked to MJO52_06790 [phoQ] (relation type not given).
* creC activates creB by phosphorylation.
* MJO52_09290 [csrA] induces expression of MJO52_14575 [barA].
* Nitrogen is linked to glnL (relation type not given).
* glnL activates ntrC by phosphorylation.
* ntrC induces expression of glnA group (glnA, MJO52_11570 [glnA], MJO52_14295 [glnA], MJO52_16975 [glnA]).
* MJO52_02870 [pilS] activates MJO52_16130 [rpoN] by phosphorylation.

Genes:
* MJO52_08760: NAD-dependent malic enzyme [K00027; EC 1.1.1.38]
* MJO52_00685: nitrate reductase subunit alpha [K00370; EC 1.7.5.1, 1.7.99.-]
* narH (MJO52_00690): nitrate reductase subunit beta [K00371; EC 1.7.5.1, 1.7.99.-]
* narI (MJO52_00700): respiratory nitrate reductase subunit gamma [K00374; EC 1.7.5.1, 1.7.99.-]
* ccoN (MJO52_05500): cytochrome-c oxidase, cbb3-type subunit I [K00404; EC 7.1.1.9]
* ccoO (MJO52_05505): cytochrome c oxidase cbb3-type subunit II [K00405]
* ccoP (MJO52_05515): cytochrome c oxidase cbb3-type subunit III [K00406]
* petA (MJO52_16035): ubiquinol-cytochrome c reductase iron-sulfur subunit [K00411; EC 7.1.1.8]
* MJO52_17810: cytochrome ubiquinol oxidase subunit I [K00425; EC 7.1.1.7]
* MJO52_17815: cytochrome d ubiquinol oxidase subunit II [K00426; EC 7.1.1.7]
* MJO52_11135: thiolase family protein [K00626; EC 2.3.1.9]
* MJO52_15995: acetyl-CoA C-acyltransferase [K00626; EC 2.3.1.9]
* MJO52_19405: acetyl-CoA C-acetyltransferase [K00626; EC 2.3.1.9]
* MJO52_14950: [protein-PII] uridylyltransferase [K00990; EC 2.7.7.59]
* MJO52_20615: alkaline phosphatase [K01077; EC 3.1.3.1]
* MJO52_20620: alkaline phosphatase [K01077; EC 3.1.3.1]
* MJO52_01710: alkaline phosphatase D family protein [K01113; EC 3.1.3.1]
* MJO52_11130: alkaline phosphatase D family protein [K01113; EC 3.1.3.1]
* MJO52_15530: beta-lactamase family protein [K01467; EC 3.5.2.6]
* wecB (MJO52_04360): UDP-N-acetylglucosamine 2-epimerase (non-hydrolyzing) [K01791; EC 5.1.3.14]
* wecB (MJO52_04435): UDP-N-acetylglucosamine 2-epimerase (non-hydrolyzing) [K01791; EC 5.1.3.14]
* MJO52_11570: glutamine synthetase family protein [K01915; EC 6.3.1.2]
* MJO52_14295: glutamine synthetase family protein [K01915; EC 6.3.1.2]
* MJO52_16975: glutamine synthetase [K01915; EC 6.3.1.2]
* glnA (MJO52_20040): glutamate--ammonia ligase [K01915; EC 6.3.1.2]
* MJO52_00245: COX15\/CtaA family protein [K02259; EC 1.17.99.9]
* dnaA (MJO52_00005): chromosomal replication initiator protein [K02313]
* wecC (MJO52_04365): UDP-N-acetyl-D-mannosamine dehydrogenase [K02472; EC 1.1.1.336]
* wecC (MJO52_04440): UDP-N-acetyl-D-mannosamine dehydrogenase [K02472; EC 1.1.1.336]
* pilG (MJO52_01175): twitching motility two-component system response regulator PilG [K02657]
* pilH (MJO52_01180): twitching motility two-component system response regulator PilH [K02658]
* MJO52_02870: ATP-binding protein [K02668; EC 2.7.13.3]
* MJO52_16130: RNA polymerase factor sigma-54 [K03092]
* MJO52_09290: carbon storage regulator [K03563]
* MJO52_14615: Do family serine endopeptidase [K04771; EC 3.4.21.107]
* MJO52_17965: serine protease [K04771; EC 3.4.21.107]
* phoR (MJO52_20960): phosphate regulon sensor histidine kinase PhoR [K07636; EC 2.7.13.3]
* MJO52_06790: ATP-binding protein [K07637; EC 2.7.13.3]
* creC (MJO52_01915): two-component system sensor histidine kinase CreC [K07641; EC 2.7.13.3]
* MJO52_03280: ATP-binding protein [K07642; EC 2.7.13.3]
* phoB (MJO52_20955): two-component system, OmpR family, phosphate regulon response regulator PhoB [K07657]
* creB (MJO52_01910): two-component system, OmpR family, catabolic regulation response regulator CreB [K07663]
* MJO52_00680: histidine kinase [K07673; EC 2.7.13.3]
* MJO52_14575: response regulator [K07678; EC 2.7.13.3]
* narL (MJO52_00870): two-component system, NarL family, nitrate/nitrite response regulator NarL [K07684]
* glnL (MJO52_20030): nitrogen regulation protein NR(II) [K07708; EC 2.7.13.3]
* ntrC (MJO52_20025): two-component system, NtrC family, nitrogen regulation response regulator GlnG [K07712]
* MJO52_01010: histidine kinase [K08082; EC 2.7.13.3]
* MJO52_02405: ATP-binding cassette domain-containing protein [K09697; EC 7.2.2.4]
* crp (MJO52_02215): cAMP-activated global transcriptional regulator CRP [K10914]
* MJO52_03360: cyclic nucleotide-binding domain-containing protein [K10914]
* MJO52_17790: Crp/Fnr family transcriptional regulator [K10914]
* MJO52_21030: TRAP transporter small permease subunit [K11689]
* MJO52_02780: ATP-binding protein [K14980; EC 2.7.13.3]
* MJO52_20425: low molecular weight phosphotyrosine protein phosphatase [K25307; EC 3.1.3.48]
